EMBL GEMs Nocardiopsis alkaliphila YIM 80379: Mannan Metabolism
Organism: Nocardiopsis alkaliphila YIM 80379
3 reactions and 1 gene.
The model file names no subsystems; reactions are grouped by the subsystem or pathway that their identifiers have in BiGG, VMH, KEGG or MetaCyc, so a group may be only a fragment of its pathway.

reaction | equation | compartment | EC | gene rule | PMID
Mannase | H2O + Mannotetraose => D-Mannose + Mannotriose (beta-1,4) | cytosol | - | WP_017604719.1 | -
Mannase | H2O + Mannotriose (beta-1,4) => D-Mannose + Mannobiose (beta-1,4) | cytosol | - | WP_017604719.1 | -
Mannase | H2O + Mannobiose (beta-1,4) => 2 D-Mannose | cytosol | - | WP_017604719.1 | -